Ubiquinone biosynthesis in Sphingobium vermicomposti

Class: Cofactor biosynthesis. Proteins placed by automatic annotation (unreviewed entries).

Member: 4-hydroxybenzoate polyprenyltransferase (EC 2.5.1.39). Genes: ubiA (FHS54_000825, A0A846MGB4)
  all-trans-octaprenyl diphosphate + 4-hydroxybenzoate = 4-hydroxy-3-(all-trans-octaprenyl)benzoate + diphosphate [RHEA:27782]
Member: 2-methoxy-6-polyprenyl-1,4-benzoquinol methylase (EC 2.1.1.201); demethylmenaquinone methyltransferase (EC 2.1.1.163). Genes: ubiE (FHS54_002392, A0A846M7H5)
  a 2-methoxy-6-(all-trans-polyprenyl)benzene-1,4-diol + S-adenosyl-L-methionine = a 5-methoxy-2-methyl-3-(all-trans-polyprenyl)benzene-1,4-diol + S-adenosyl-L-homocysteine + H(+) [RHEA:28286]
  a 2-demethylmenaquinol + S-adenosyl-L-methionine = a menaquinol + S-adenosyl-L-homocysteine + H(+) [RHEA:42640]
Member: 3-demethylubiquinol 3-O-methyltransferase (EC 2.1.1.64); 2-polyprenyl-6-hydroxyphenol methylase (EC 2.1.1.222). Genes: ubiG (FHS54_002163, A0A846MAM4)
  a 3-demethylubiquinol + S-adenosyl-L-methionine = a ubiquinol + S-adenosyl-L-homocysteine + H(+) [RHEA:44380]
  a 3-(all-trans-polyprenyl)benzene-1,2-diol + S-adenosyl-L-methionine = a 2-methoxy-6-(all-trans-polyprenyl)phenol + S-adenosyl-L-homocysteine + H(+) [RHEA:31411]
Member: 3-demethoxyubiquinol 3-hydroxylase (EC 1.14.99.60). Genes: coq7 (FHS54_002590, A0A846MA00)
  a 5-methoxy-2-methyl-3-(all-trans-polyprenyl)benzene-1,4-diol + AH2 + O2 = a 3-demethylubiquinol + A + H2O [RHEA:50908]
Other members. Genes: FHS54_000776 (A0A846M0X9), FHS54_002393 (A0A846MBB8)
